Organism: Dyadobacter fermentans DSM 18053. Proteins placed by automatic annotation (unreviewed entries).

Sub-pathway: 1-deoxy-D-xylulose 5-phosphate from D-glyceraldehyde 3-phosphate and pyruvate
Step 1 of 1: 1-deoxy-D-xylulose-5-phosphate synthase (EC 2.2.1.7). Genes: dxs (Dfer_3808, C6VWI1)
  D-glyceraldehyde 3-phosphate + pyruvate + H(+) = 1-deoxy-D-xylulose 5-phosphate + CO2 [RHEA:12605]

Pathway: 1-deoxy-D-xylulose 5-phosphate biosynthesis (metabolic intermediate biosynthesis) in Dyadobacter fermentans DSM 18053.
